Molybdopterin biosynthesis in Nautilia profundicola AmH

Genome GCF_000021725.1 (Campylobacterota); 11 of 12 orthologous groups present.

- ModA, ABC-type molybdate transport system, periplasmic component (COG0725): NAMH_RS00955 (WP_015902756.1, 238 aa), NAMH_RS00975 (WP_015902064.1, 219 aa), NAMH_RS06455 (WP_012663557.1, 310 aa)
- ModB, ABC-type molybdate transport system, permease component (COG4149): NAMH_RS00965 (WP_015902129.1, 224 aa), NAMH_RS00980 (WP_015902354.1, 224 aa)
- MoaA, GTP 3',8-cyclase MoaA (COG2896; EC 4.1.99.22): NAMH_RS01910 (WP_015901947.1, 318 aa)
- MoaC, Molybdenum cofactor biosynthesis enzyme MoaC (COG0315; EC 4.6.1.17): NAMH_RS01860 (WP_012663781.1, 155 aa)
- MoaE, Molybdopterin synthase catalytic subunit MoaE (COG0314; EC 2.8.1.12): NAMH_RS00515 (WP_015901895.1, 144 aa)
- MoaD, Molybdopterin synthase sulfur carrier subunit MoaD (COG1977; EC 2.8.1.12): NAMH_RS00510 (WP_015902825.1, 73 aa)
- MobA, Molybdopterin-guanine dinucleotide biosynthesis protein A (COG0746; EC 2.7.7.77): NAMH_RS08940 (WP_015901861.1, 180 aa)
- MobB, Molybdopterin-guanine dinucleotide biosynthesis adapter protein (COG1763): NAMH_RS06140 (WP_015902233.1, 161 aa)
- ThiF, Molybdopterin biosynthesis adenylyltransferase (COG0476; EC 2.7.7.80): NAMH_RS05970 (WP_015901765.1, 208 aa)
- MoeA, Molybdopterin Mo-transferase (COG0303; EC 2.10.1.1): NAMH_RS00520 (WP_012663868.1, 395 aa), NAMH_RS06390 (WP_015902357.1, 410 aa)
- MoaB, Molybdopterin adenylyltransferase MoaB/MogA (COG0521; EC 2.7.7.75): NAMH_RS05940 (WP_015902456.1, 171 aa)
Not found in this genome: ModC (COG4148)
